One subsystem of Path2Models BMID000000140699, a genome-scale metabolic model of Micromonospora sp. (strain L5): 25 reactions and 68 genes.
The model assigns no subsystems; reactions are grouped by the KEGG pathway of their KEGG reaction, so a group may be only a fragment of its pathway. Arrows are two-way because the pipeline did not curate directions.

1. Butanoyl-CoA:oxygen 2-oxidoreductase, EC 1.3.3.6, 1.3.8.1, 1.3.8.7, 1.3.99.-, 1.3.99.2, 1.3.99.3
   H(+) + crotonoyl-CoA(4-) + FADH2 <=> H(+) + butanoyl-CoA + FAD  (intracellular)
   Genes: ML5_5681 or ML5_1927 or ML5_2585 or ML5_5779 or ML5_4604

2. Butanoyl-CoA:(acceptor) 2,3-oxidoreductase, EC 1.3.1.44, 1.3.8.1, 1.3.99.2
   H(+) + NADH(2-) + crotonoyl-CoA(4-) <=> butanoyl-CoA + NAD(+)  (intracellular)
   Genes: ML5_5681 or ML5_1927 or ML5_2585 or ML5_4604 or ML5_5779 or MetaCyc_GHVN_3255_MONOMER

3. butanal:NAD+ oxidoreductase (CoA-acylating), EC 1.2.1.10, 1.2.1.57
   H(+) + NADH(2-) + butanoyl-CoA <=> butanal + CoA + NAD(+)  (intracellular)
   Genes: ML5_3356

4. R03545, EC 1.1.1.-
   H(+) + butanal + NADPH <=> butan-1-ol + NADP(+)  (intracellular)

5. Succinate-semialdehyde:NADP+ oxidoreductase, EC 1.2.1.16, 1.2.1.79
   2 H(+) + succinate(2-) + NADPH <=> 4-oxobutanoate + H2O + NADP(+)  (intracellular)
   Genes: ML5_2292 or MetaCyc_GHVN_1249_MONOMER

6. (S)-3-Hydroxybutanoyl-CoA:NADP+ oxidoreductase, EC 1.1.1.157, 1.1.1.35
   H(+) + acetoacetyl-CoA(4-) + NADPH <=> (S)-3-hydroxybutanoyl-CoA(4-) + NADP(+)  (intracellular)
   Genes: ML5_0212 or ML5_3188 or ML5_3202 or ML5_4639 or ML5_2247

7. (S)-3-Hydroxybutanoyl-CoA:NAD+ oxidoreductase, EC 1.1.1.157, 1.1.1.211, 1.1.1.35
   H(+) + NADH(2-) + acetoacetyl-CoA(4-) <=> (S)-3-hydroxybutanoyl-CoA(4-) + NAD(+)  (intracellular)
   Genes: ML5_2247 or ML5_0212 or ML5_3188 or ML5_3202 or ML5_4639

8. (S)-3-Hydroxybutanoyl-CoA hydro-lyase, EC 4.2.1.-, 4.2.1.116, 4.2.1.17, 4.2.1.55
   H2O + crotonoyl-CoA(4-) <=> (S)-3-hydroxybutanoyl-CoA(4-)  (intracellular)
   Genes: ML5_0233 or ML5_2247 or ML5_4634 or MetaCyc_GHVN_217_MONOMER or MetaCyc_GHVN_240_MONOMER or MetaCyc_GHVN_922_MONOMER or MetaCyc_GHVN_1526_MONOMER or MetaCyc_GHVN_2285_MONOMER or MetaCyc_GHVN_2743_MONOMER or MetaCyc_GHVN_3495_MONOMER or MetaCyc_GHVN_4056_MONOMER or MetaCyc_GHVN_4576_MONOMER or MetaCyc_GHVN_4691_MONOMER

9. (S)-3-Hydroxybutanoyl-CoA 3-epimerase, EC 5.1.2.3
   (R)-3-hydroxybutanoyl-CoA(4-) <=> (S)-3-hydroxybutanoyl-CoA(4-)  (intracellular)
   Genes: ML5_2247

10. (R)-3-Hydroxybutanoate:NAD+ oxidoreductase, EC 1.1.1.30
   (R)-3-hydroxybutanoate + NAD(+) <=> H(+) + NADH(2-) + acetoacetate  (intracellular)
   Genes: ML5_2399 or MetaCyc_GHVN_2432_MONOMER

11. (S)-3-hydroxy-3-methylglutaryl-CoA acetoacetate-lyase (acetyl-CoA-forming), EC 4.1.3.4
   acetoacetate + acetyl-CoA(4-) <=> (3S)-3-hydroxy-3-methylglutaryl-CoA(5-)  (intracellular)
   Genes: ML5_0059 or ML5_4642

12. Acetoacetate:CoA ligase (AMP-forming), EC 6.2.1.16
   diphosphate(3-) + acetoacetyl-CoA(4-) + AMP <=> CoA + acetoacetate + ATP  (intracellular)
   Genes: ML5_1192

13. Succinate-semialdehyde:NAD+ oxidoreductase, EC 1.2.1.16, 1.2.1.24
   2 H(+) + NADH(2-) + succinate(2-) <=> 4-oxobutanoate + H2O + NAD(+)  (intracellular)
   Genes: ML5_2292 or MetaCyc_GHVN_1249_MONOMER

14. 4-aminobutanoate:2-oxoglutarate aminotransferase, EC 2.6.1.19
   4-oxobutanoate + L-glutamate <=> 4-aminobutanoate + 2-oxoglutarate  (intracellular)
   Genes: ML5_1230 or ML5_4086 or MetaCyc_GHVN_1248_MONOMER

15. 4-aminobutyrate transaminase (pyruvate dependent), EC 2.6.1.-, 2.6.1.96
   4-oxobutanoate + L-alanine zwitterion <=> 4-aminobutanoate + pyruvate  (intracellular)
   Genes: ML5_1230 or ML5_4086

16. pyruvate:pyruvate acetaldehydetransferase (decarboxylating), EC 2.2.1.6, 4.1.3.18
   H(+) + 2 pyruvate <=> CO(2) + 2-acetyllactate  (intracellular)
   Genes: ML5_1503 or ML5_1548 or ML5_1549 or MetaCyc_GHVN_1573_MONOMER

17. pyruvate:ferredoxin 2-oxidoreductase (CoA-acetylating), EC 1.2.7.-, 1.2.7.1
   H(+) + CO(2) + reduced ferredoxin + acetyl-CoA(4-) <=> CoA + oxidized ferredoxin + pyruvate  (intracellular)
   Genes: ML5_0130 or ML5_0131 or ML5_0132 or ML5_1061 or ML5_1527 or ML5_2500 or ML5_3231 or ML5_3232 or ML5_3594 or ML5_3701 or ML5_4912 or ML5_4913 or ML5_4944 or ML5_4945 or ML5_4946 or ML5_5745

18. Acetyl-CoA:formate C-acetyltransferase, EC 1.97.1.4, 2.3.1.54
   CoA + pyruvate <=> acetyl-CoA(4-) + formate  (intracellular)
   Genes: ML5_2500 or ML5_0130 or ML5_0131 or ML5_0132 or ML5_1061 or ML5_1527 or ML5_3231 or ML5_3232 or ML5_3594 or ML5_3701 or ML5_4912 or ML5_4913 or ML5_4944 or ML5_4945 or ML5_4946 or ML5_5745 or MetaCyc_GHVN_2533_MONOMER

19. Acetyl-CoA:acetyl-CoA C-acetyltransferase, EC 2.3.1.16, 2.3.1.9
   CoA + acetoacetyl-CoA(4-) <=> 2 acetyl-CoA(4-)  (intracellular)
   Genes: ML5_0190 or ML5_1158 or ML5_2246 or ML5_3212 or ML5_4640

20. (E)-Glutaconate CoA-transferase, EC 2.8.3.12
   H(+) + 2-hydroxyglutarate(2-) + acetyl-CoA(4-) <=> acetate + 2-Hydroxyglutaryl-CoA  (intracellular)
   Genes: ML5_4636 or ML5_4637

21. Butanoyl-CoA:acetate CoA-transferase, EC 2.8.3.8
   acetyl-CoA(4-) + butyrate <=> butanoyl-CoA + acetate  (intracellular)

22. butanal:NADP+ oxidoreductase (CoA-acylating), EC 1.2.1.10, 1.2.1.57
   H(+) + butanoyl-CoA + NADPH <=> butanal + CoA + NADP(+)  (intracellular)

23. butanoyl-CoA:NADP+ 2,3-oxidoreductase, EC 1.3.1.86
   H(+) + crotonoyl-CoA(4-) + NADPH <=> butanoyl-CoA + NADP(+)  (intracellular)
   Genes: MetaCyc_GHVN_2422_MONOMER

24. Succinate:ubiquinone oxidoreductase, EC 1.3.5.1
   succinate(2-) + Ubiquinone <=> Ubiquinol + fumarate(2-)  (intracellular)
   Genes: ML5_2257 or ML5_2258 or ML5_2259 or ML5_2957 or ML5_2958

25. (3R)-3-Hydroxybutanoyl-CoA hydro-lyase, EC 1.1.1.36, 4.2.1.55
   H2O + crotonoyl-CoA(4-) <=> (R)-3-hydroxybutanoyl-CoA(4-)  (intracellular)

Genes: ML5_5681, ML5_1927, ML5_2585, ML5_5779, ML5_4604, ML5_2247, ML5_0212, ML5_3188, ML5_3202, ML5_4639, ML5_0233, ML5_4634, MetaCyc_GHVN_217_MONOMER, MetaCyc_GHVN_240_MONOMER, MetaCyc_GHVN_922_MONOMER, MetaCyc_GHVN_1526_MONOMER, MetaCyc_GHVN_2285_MONOMER, MetaCyc_GHVN_2743_MONOMER, MetaCyc_GHVN_3495_MONOMER, MetaCyc_GHVN_4056_MONOMER, MetaCyc_GHVN_4576_MONOMER, MetaCyc_GHVN_4691_MONOMER, ML5_0190, ML5_1158, ML5_2246, ML5_3212, ML5_4640, ML5_0059, ML5_4642, ML5_2399, MetaCyc_GHVN_2432_MONOMER, ML5_2292, MetaCyc_GHVN_1249_MONOMER, ML5_1230, ML5_4086, MetaCyc_GHVN_1248_MONOMER, ML5_1503, ML5_1548, ML5_1549, MetaCyc_GHVN_1573_MONOMER, ML5_2500, ML5_0130, ML5_0131, ML5_0132, ML5_1061, ML5_1527, ML5_3231, ML5_3232, ML5_3594, ML5_3701, ML5_4912, ML5_4913, ML5_4944, ML5_4945, ML5_4946, ML5_5745, MetaCyc_GHVN_2533_MONOMER, ML5_1192, MetaCyc_GHVN_3255_MONOMER, ML5_3356, ML5_4636, ML5_4637, ML5_2257, ML5_2258, ML5_2259, ML5_2957, ML5_2958, MetaCyc_GHVN_2422_MONOMER

Subsystem: Butanoate metabolism